Organism: Neorhizobium galegae bv. orientalis str. HAMBI 540. Proteins placed by automatic annotation (unreviewed entries).

Sub-pathway: glycolate from 2-phosphoglycolate
Step 1 of 1: phosphoglycolate phosphatase (EC 3.1.3.18). Genes: RG540_CH16900 (A0A068SNM6)
  2-phosphoglycolate + H2O = glycolate + phosphate [RHEA:14369]

Pathway: glycolate biosynthesis (organic acid metabolism) in Neorhizobium galegae bv. orientalis str. HAMBI 540.
